Glucan Metabolism in Actinoalloteichus hoggarensis DSM 45943
Subsystem of EMBL GEMs Actinoalloteichus hoggarensis DSM 45943, a genome-scale metabolic model of Actinoalloteichus hoggarensis DSM 45943. It holds 5 reactions and 3 genes.
The model file names no subsystems; reactions are grouped by the subsystem or pathway that their identifiers have in BiGG, VMH, KEGG or MetaCyc, so a group may be only a fragment of its pathway.

- 3 H2O + Beta-1,3/1,4-glucan (Barley, n=4, Glc beta1->3,4 Glc) -> 4 D-Glucose in the cytosol. Glucan hydrolysis by beta-1,4- and beta-1,3 glucosidase, encoded by WP_093941625.1 or WP_093944535.1.
- 5 H2O + Beta-1,3/1,4-glucan (Barley, n=6, Glc beta1->3,4 Glc) -> 6 D-Glucose in the cytosol. Glucan hydrolysis by beta-1,4- and beta-1,3 glucosidase, encoded by WP_093941625.1 or WP_093944535.1.
- 249 H2O + Beta-1,3/1,4-glucan (Barley, n=1500, Glc beta1->3,4 Glc) -> 250 Beta-1,3/1,4-glucan (Barley, n=6, Glc beta1->3,4 Glc) in the extracellular space. Glucan hydrolysis by beta-1,4- and beta-1,3 glucosidase, encoded by WP_093942258.1.
- 309 H2O + Beta-1,3/1,4-glucan (Barley, n=1500, Glc beta1->3,4 Glc) -> 180 Beta-1,3/1,4-glucan (Barley, n=4, Glc beta1->3,4 Glc) + 130 Beta-1,3/1,4-glucan (Barley, n=6, Glc beta1->3,4 Glc) in the extracellular space. Glucan hydrolysis by beta-1,4- and beta-1,3 glucosidase, encoded by WP_093942258.1.
- 374 H2O + Beta-1,3/1,4-glucan (Barley, n=1500, Glc beta1->3,4 Glc) -> 375 Beta-1,3/1,4-glucan (Barley, n=4, Glc beta1->3,4 Glc) in the extracellular space. Glucan hydrolysis by beta-1,4- and beta-1,3 glucosidase, encoded by WP_093942258.1.